Arginine and proline metabolism in Acetobacterium dehalogenans DSM 11527
Subsystem of EMBL GEMs Acetobacterium dehalogenans DSM 11527, a genome-scale metabolic model of Acetobacterium dehalogenans DSM 11527. It holds 31 reactions and 27 genes.
The model file names no subsystems; reactions are grouped by the subsystem or pathway that their identifiers have in BiGG, VMH, KEGG or MetaCyc, so a group may be only a fragment of its pathway.

1. Acetylornithine deacetylase, EC 3.5.1.16
   N2-Acetyl-L-ornithine + H2O → Acetate + Ornithine  (cytosol)

2. Ornithine carbamoyltransferase, EC 2.1.3.3
   Carbamoyl phosphate + Ornithine ⇌ L-Citrulline + H+ + Phosphate  (cytosol)
   Genes: WP_026395082.1

3. Argininosuccinate synthase, EC 6.3.4.5
   L-Aspartate + ATP + L-Citrulline → AMP + N(omega)-(L-Arginino)succinate + H+ + Diphosphate  (cytosol)
   Genes: WP_026395240.1

4. Argininosuccinate lyase, EC 4.3.2.1
   N(omega)-(L-Arginino)succinate ⇌ L-Arginine + Fumarate  (cytosol)
   Genes: WP_026395239.1

5. Arginine decarboxylase, EC 4.1.1.19
   L-Arginine + H+ → Agmatine + CO2  (cytosol)
   Genes: WP_035355489.1

6. Agmatinase, EC 3.5.3.11
   Agmatine + H2O → Putrescine + Urea  (cytosol)
   Genes: WP_026394159.1

7. Putrescine Transaminase, EC 2.6.1.82
   2-Oxoglutarate + Putrescine → 4-Aminobutanal + L-Glutamate  (cytosol)
   Genes: WP_026396249.1

8. N-acetylglutamate synthase, EC 2.3.1.1
   Acetyl-CoA + L-Glutamate → N-Acetyl-L-glutamate + Coenzyme A + H+  (cytosol)
   Genes: WP_026395242.1

9. Acetylglutamate kinase, EC 2.7.2.8
   N-Acetyl-L-glutamate + ATP → N-Acetyl-L-glutamyl 5-phosphate + ADP  (cytosol)
   Genes: WP_026394372.1

10. N-acetyl-g-glutamyl-phosphate reductase, EC 1.2.1.38
   N-Acetyl-L-glutamate 5-semialdehyde + Nicotinamide adenine dinucleotide phosphate + Phosphate ⇌ N-Acetyl-L-glutamyl 5-phosphate + H+ + Nicotinamide adenine dinucleotide phosphate - reduced  (cytosol)
   Genes: WP_026395241.1

11. Acetylornithine transaminase, EC 2.6.1.11
   N2-Acetyl-L-ornithine + 2-Oxoglutarate ⇌ N-Acetyl-L-glutamate 5-semialdehyde + L-Glutamate  (cytosol)
   Genes: WP_026394373.1 or WP_026396246.1 or WP_035356330.1

12. Glutamate 5-kinase, EC 2.7.2.11
   ATP + L-Glutamate → ADP + L-Glutamate 5-phosphate  (cytosol)
   Genes: WP_026393186.1

13. Glutamate-5-semialdehyde dehydrogenase, EC 1.2.1.41
   L-Glutamate 5-phosphate + H+ + Nicotinamide adenine dinucleotide phosphate - reduced → L-Glutamate 5-semialdehyde + Nicotinamide adenine dinucleotide phosphate + Phosphate  (cytosol)
   Genes: WP_026396122.1

14. L-glutamate 5-semialdehyde dehydratase (spontaneous)
   L-Glutamate 5-semialdehyde → 1-Pyrroline-5-carboxylate + H+ + H2O  (cytosol)
   Genes: none (spontaneous)

15. Pyrroline-5-carboxylate reductase, EC 1.5.1.2
   1-Pyrroline-5-carboxylate + 2 H+ + Nicotinamide adenine dinucleotide phosphate - reduced → Nicotinamide adenine dinucleotide phosphate + L-Proline  (cytosol)
   Genes: WP_026394618.1

16. Pyrroline-5-carboxylate reductase(nadh), EC 1.5.99.8
   1-Pyrroline-5-carboxylate + 2 H+ + Nicotinamide adenine dinucleotide - reduced → Nicotinamide adenine dinucleotide + L-Proline  (cytosol)
   Genes: WP_026394618.1

17. 2-keto-4-methylthiobutyrate transamination, EC 2.6.1.5, 2.6.1.57
   L-Glutamate + 2-keto-4-methylthiobutyrate → 2-Oxoglutarate + L-Methionine  (cytosol)
   Genes: WP_084504950.1

18. 4-aminobutyrate transaminase, EC 2.6.1.19
   4-Aminobutanoate + 2-Oxoglutarate → L-Glutamate + Succinic semialdehyde  (cytosol)
   Genes: WP_026394373.1 or WP_026396249.1

19. Succinate-semialdehyde dehydrogenase (NAD), EC 1.2.1.24
   H2O + Nicotinamide adenine dinucleotide + Succinic semialdehyde → 2 H+ + Nicotinamide adenine dinucleotide - reduced + Succinate  (cytosol)
   Genes: WP_026395517.1

20. Ornithine transaminase, EC 2.6.1.13
   2-Oxoglutarate + Ornithine → L-Glutamate + L-Glutamate 5-semialdehyde  (cytosol)
   Genes: WP_026394373.1

21. Spermidine synthase, EC 2.5.1.16
   S-Adenosylmethioninamine + Putrescine → 5-Methylthioadenosine + H+ + Spermidine  (cytosol)
   Genes: WP_026394160.1

22. Methylthioadenosine nucleosidase, EC 3.2.2.9
   5-Methylthioadenosine + H2O → 5-Methylthio-D-ribose + Adenine  (cytosol)
   Genes: WP_026394120.1

23. 5-methylthioribose kinase, EC 2.7.1.100
   5-Methylthio-D-ribose + ATP → ADP + H+ + 5-Methylthio-5-deoxy-D-ribose 1-phosphate  (cytosol)
   Genes: WP_026395683.1

24. 5-methylthioribose-1-phosphate isomerase, EC 5.3.1.23
   5-Methylthio-5-deoxy-D-ribose 1-phosphate ⇌ 5-Methylthio-5-deoxy-D-ribulose 1-phosphate  (cytosol)
   Genes: WP_026395365.1

25. 5-Methylthio-5-deoxy-D-ribulose 1-phosphate dehydratase, EC 4.2.1.109
   5-Methylthio-5-deoxy-D-ribulose 1-phosphate → H2O + 2,3-diketo-5-methylthio-1-phosphopentane  (cytosol)

26. 2,3-diketo-5-methylthio-1-phosphopentane degradation reaction
   H2O + O2 + 2,3-diketo-5-methylthio-1-phosphopentane → Formate + 2 H+ + Phosphate + 2-keto-4-methylthiobutyrate  (cytosol)

27. 5  methylthioadenosine phosphorylase, EC 2.4.2.28
   5-Methylthioadenosine + Phosphate → Adenine + 5-Methylthio-5-deoxy-D-ribose 1-phosphate  (cytosol)
   Genes: WP_026395364.1

28. Ornithine cyclodeaminase, EC 4.3.1.12
   Ornithine → Ammonium + L-Proline  (cytosol)
   Genes: WP_026394272.1

29. Ornithine Decarboxylase, EC 4.1.1.17
   H+ + Ornithine → CO2 + Putrescine  (cytosol)
   Genes: WP_035355489.1

30. Adenosylmethionine decarboxylase, EC 4.1.1.50
   S-Adenosyl-L-methionine + H+ → S-Adenosylmethioninamine + CO2  (cytosol)
   Genes: WP_035355461.1 or WP_051355841.1

31. Carbamoyl-phosphate synthase (glutamine-hydrolysing), EC 6.3.5.5
   2 ATP + L-Glutamine + H2O + Bicarbonate → 2 ADP + Carbamoyl phosphate + L-Glutamate + 2 H+ + Phosphate  (cytosol)
   Genes: WP_026393394.1 or (WP_026393394.1 and WP_026393395.1)

Genes: WP_026394373.1, WP_026396249.1, WP_026394372.1, WP_026395242.1, WP_026396246.1, WP_035356330.1, WP_035355461.1, WP_051355841.1, WP_026394159.1, WP_026395241.1, WP_035355489.1, WP_026395239.1, WP_026395240.1, WP_026393394.1, WP_026393395.1, WP_026396122.1, WP_026393186.1, WP_026394120.1, WP_026395364.1, WP_026395365.1, WP_026395683.1, WP_026395082.1, WP_026394272.1, WP_026394618.1, WP_026394160.1, WP_026395517.1, WP_084504950.1